Pathway: Biosynthesis of enediyne antibiotics - Mycolicibacterium gilvum PYR-GCK
KEGG pathway mgi01059
Organism: Mycolicibacterium gilvum PYR-GCK (Prokaryotes > Bacteria > Actinomycetota > Mycolicibacterium)
Genes are placed on KEGG's reference pathway by orthology. The organism may not use every step.
Class: Metabolism > Metabolism of terpenoids and polyketides

Enediyne natural products are potent antitumor antibiotics produced by a variety of Actinomycetes. Enediyne has a unique structure consisting of three building blocks: aromatic, sugar and enediyne core. The enediyne core contains two acetylenic groups conjugated to a double bond in a 9- or 10-membered ring, and it is synthesized by an iterative type I polyketide synthase and other tailoring proteins. The 10-membered enediyne such as calicheamicin also contains an allylic trisulfide group, which acts as a trigger for diradical formation. This diagram shows the biosynthesis of C-1027, maduropeptin, neocarzinostatin, kedarcidin and calicheamicin. Some aromatic moieties are synthesized via iterative type I polyketide synthases, and others are derived from chorismate and aromatic amino acids such as tyrosine and azatyrosine. Finally, the aromatic and sugar building blocks are attached to the enediyne core by acyltransferases, condensation enzymes and glucosyltransferases.

## Reactions
* Malonyl-CoA => 6-Methylsalicylate. Acetyl-CoA + 3 Malonyl-CoA + NADPH + H+ <=> 6-Methylsalicylate + 4 CoA + 3 CO2 + NADP+ + H2O (R07253, EC 2.3.1.165). Catalysed by 6-methylsalicylic acid synthase: Mflv_2690.

## Other genes on the map
* Mflv_0561: Epoxide hydrolase domain protein [K21159]
* Mflv_0644: Epoxide hydrolase domain protein [K21159]
* Mflv_1749: Epoxide hydrolase domain protein [K21159]

## Compounds on the reference map, across all species
L-Tyrosine; Malonyl-CoA; Chorismate; D-Mannose 1-phosphate; 6-Methylsalicylate; C-1027 Chromophore; Aromatized C-1027 chromophore; dTDP-4-dimethylamino-4,6-dideoxy-5-C-methyl-D-allose; 3,4-Dihydro-7-methoxy-2-methylene-3-oxo-2H-1,4-benzoxazine-5-carbonyl-CoA; (S)-3-Chloro-4,5-dihydroxy-beta-phenylalanyl-[pcp]; 3,4-Dihydro-7-methoxy-2-methylene-3-oxo-2H-1,4-benzoxazine-5-carboxylic acid; Calicheamicin gamma(1)I; Neocarzinostatin chromophore; 2-Amino-2-deoxyisochorismate; 3-(1-Carboxyvinyloxy)anthranilate; (S)-3-Chloro-beta-tyrosyl-[pcp]; 2-Hydroxy-7-methoxy-5-methyl-1-naphthoate; 2-Hydroxy-7-methoxy-5-methyl-1-naphthoyl-CoA; 2-Hydroxy-5-methyl-1-naphthoate; 2,7-Dihydroxy-5-methyl-1-naphthoate; Maduropeptin chromophore; Kedarcidin chromophore; 3,4-Dihydro-2-methylene-3-oxo-2H-1,4-benzoxazine-5-carboxylate; 3,4-Dihydro-7-hydroxy-2-methylene-3-oxo-2H-1,4-benzoxazine-5-carboxylate; (S)-beta-Tyrosine; (S)-beta-Tyrosyl-[pcp]; 3-(4-Hydroxyphenyl)-3-oxopropanoyl-[pcp]; 6-Methylsalicylyl-CoA; 3,6-Dimethylsalicylyl-CoA; NDP-D-mannose; NDP-4-oxo-6-deoxy-D-mannose; NDP-2,6-dideoxy-D-glycero-hex-2-enos-4-ulose; NDP-2-amino-4-oxo-2,6-dideoxy-D-galactose; NDP-2-amino-2,6-dideoxy-D-galactose; NDP-2-methylamino-2,6-dideoxy-D-galactose; 3,6,8-Trihydroxy-2-naphthoate; 3,6,7,8-Tetrahydroxy-2-naphthoate; 3-Hydroxy-6,7,8-trimethoxy-2-naphthoate; 3-Hydroxy-7,8-dimethoxy-6-isopropoxy-2-naphthoate; 3-Hydroxy-7,8-dimethoxy-6-isopropoxy-2-naphthoyl-CoA; Azatyrosine; (R)-2-Aza-beta-tyrosine; (R)-2-Aza-beta-tyrosyl-[pcp]; (R)-2-Aza-3-chloro-beta-tyrosyl-[pcp]; Calicheamicinone; Calicheamicin T0; 4-Deoxy-4-thio-alpha-D-digitoxosyl-calicheamicin T0; Calicheamicin PsAg; Calicheamicin alpha1(I); Calicheamicin alpha3(I); Orsellinate-[acp]; 2-Methoxyorsellinate-[acp]; 5-Iodo-2-methoxyorsellinate-[acp]; 3-Hydroxy-5-iodo-2-methoxyorsellinate-[acp]; 5-Iodo-2,3-dimethoxyorsellinate-[acp]; dTDP-4-hydroxyamino-4,6-dideoxy-alpha-D-glucose; dTDP-4-deoxy-4-thio-alpha-D-digitoxose; dTDP-3-O-methyl-beta-L-rhamnose; dTDP-4-ethylamino-3-O-methyl-2,4-dideoxy-L-threo-pentopyranose; 3-Hydroxyhexadeca-4,6,8,10,12,14-hexaenoyl-[acp]; 1,3,5,7,9,11,13-Pentadecaheptaene; 3-(2-Chloro-3-hydroxy-4-methoxyphenyl)-3-hydroxypropanoyl-[pcp]; dTDP-madurosamine

## Related pathways
* Phenylalanine, tyrosine and tryptophan biosynthesis; Polyketide sugar unit biosynthesis; Pyruvate metabolism
